Siroheme biosynthesis in Roseospira goensis

Class: Porphyrin-containing compound metabolism. Proteins placed by automatic annotation (unreviewed entries).

Sub-pathway: sirohydrochlorin from precorrin-2
Step 1 of 1: precorrin-2 dehydrogenase (EC 1.3.1.76). Genes: GGD88_000514 (A0A7W6WJS5)
  precorrin-2 + NAD(+) = sirohydrochlorin + NADH + 2 H(+) [RHEA:15613]

Not placed at a step:
Other members. Genes: GGD88_002670 (A0A7W6S1E6)
